Pathway: Mycolic acid biosynthesis - Lachnoclostridium sp. YL32
KEGG pathway lacy00074
Organism: Lachnoclostridium sp. YL32 (Prokaryotes > Bacteria > Clostridia > Lachnoclostridium)
Projected from a reference pathway through KEGG orthologs, so not all of it need apply to this organism.
Class: Metabolism > Lipid metabolism

## Reactions
- Malonyl-CoA + Acyl-carrier protein => Malonyl-[acyl-carrier protein]. Malonyl-CoA + Acyl-carrier protein <=> CoA + Malonyl-[acyl-carrier protein] (R01626, EC 2.3.1.39). Catalysed by [acyl-carrier-protein] S-malonyltransferase: A4V08_16290, A4V08_31725.
- Apo-[acyl-carrier protein] => Acyl-carrier protein. CoA + Apo-[acyl-carrier protein] <=> Adenosine 3',5'-bisphosphate + Acyl-carrier protein (R01625, EC 2.7.8.7). Catalysed by holo-[acyl-carrier protein] synthase: A4V08_34310.

## Other genes on the map
- A4V08_00995: acyl carrier protein [K02078]
- A4V08_01140: hypothetical protein [K02078]
- A4V08_01150: hypothetical protein [K02078]
- A4V08_12065: acyl carrier protein [K02078]
- A4V08_16300: acyl carrier protein [K02078]
- A4V08_32965: hypothetical protein [K02078]
